A KEGG organism pathway
Organism: Wolbachia sp. wRi (Prokaryotes > Bacteria > Alphaproteobacteria > Wolbachia)
The steps and any description are KEGG's general ones. This genome's genes are matched to them by orthology.

## Genes
dnaK (WRi_008800): molecular chaperone DnaK [K04043]
groEL (WRi_004590): chaperonin, 60 kDa [K04077; EC 5.6.1.7]
WRi_013040: heat shock protein 90 [K04079]
WRi_t06270: tRNA-Met [K14230]
WRi_t08650: tRNA-Met [K14230]
WRi_t11350: tRNA-Met [K14230]

Name of this pathway: Integrated stress response (ISR) signaling pathway - Wolbachia sp. wRi
KEGG pathway wri04156
Class: Cellular Processes > Cell growth and death
